Proteasome - Plasmodium chabaudi
KEGG pathway pcb03050
Organism: Plasmodium chabaudi (Eukaryotes > Protists > Alveolates > Apicomplexans)
Projected from a reference pathway through KEGG orthologs, so not all of it need apply to this organism.
Only part of this genome's gene assignments is listed here.
Class: Genetic Information Processing > Folding, sorting and degradation

[Genes]
* PCHAS_1304600: proteasome subunit alpha type-1, putative [K02725; EC 3.4.25.1]
* PCHAS_0107700: proteasome subunit alpha type-2, putative [K02726; EC 3.4.25.1]
* PCHAS_0808500: proteasome subunit alpha type-3, putative [K02727; EC 3.4.25.1]
* PCHAS_1129900: proteasome subunit alpha type-4, putative [K02728; EC 3.4.25.1]
* PCHAS_0209900: proteasome subunit alpha type-5, putative [K02729; EC 3.4.25.1]
* PCHAS_1223700: proteasome subunit alpha type-6, putative [K02730; EC 3.4.25.1]
* PCHAS_1130000: proteasome subunit alpha type-7, putative [K02731; EC 3.4.25.1]
* PCHAS_1233700: proteasome subunit beta type-1, putative [K02732; EC 3.4.25.1]
* PCHAS_1338700: proteasome subunit beta type-2, putative [K02734; EC 3.4.25.1]
* PCHAS_0203800: proteasome subunit beta type-3, putative [K02735; EC 3.4.25.1]
* PCHAS_1227100: proteasome subunit beta type-4, putative [K02736; EC 3.4.25.1]
* PCHAS_1210500: proteasome subunit beta type-5, putative [K02737; EC 3.4.25.1]
* PCHAS_0832900: proteasome subunit beta type-6, putative [K02738; EC 3.4.25.1]
* PCHAS_1347900: proteasome subunit beta type-7, putative [K02739; EC 3.4.25.1]
* PCHAS_0305800: 26S proteasome regulatory subunit RPN1, putative [K03028]
* PCHAS_1223500: 26S proteasome regulatory subunit RPN10, putative [K03029]
* PCHAS_1143500: 26S proteasome regulatory subunit RPN11, putative [K03030]
* PCHAS_0411200: 26S proteasome regulatory subunit RPN12, putative [K03031]
* PCHAS_1334300: 26S proteasome regulatory subunit RPN2, putative [K03032]
* PCHAS_1356400: 26S proteasome regulatory subunit RPN3, putative [K03033]
* PCHAS_0502300: 26S proteasome regulatory subunit p55, putative [K03035]
* PCHAS_1040400: 26S proteasome regulatory subunit RPN6, putative [K03036]
* PCHAS_0927100: 26S proteasome regulatory subunit RPN7, putative [K03037]
* PCHAS_0814200: 26S proteasome regulatory subunit RPN8, putative [K03038]
* PCHAS_0514600: 26S proteasome regulatory subunit RPN9, putative [K03039]
* PCHAS_1411900: 26S protease regulatory subunit 7, putative [K03061]
* PCHAS_1207300: 26S protease regulatory subunit 4, putative [K03062]
* PCHAS_0724700: 26S protease regulatory subunit 6B, putative [K03063]
* PCHAS_1406800: 26S protease regulatory subunit 10B, putative [K03064]
* PCHAS_0928200: 26S protease regulatory subunit 6A, putative [K03065]
* PCHAS_1464100: 26S protease regulatory subunit 8, putative [K03066]
* PCHAS_1029500: 26S proteasome regulatory subunit RPN13, putative [K06691]
* PCHAS_0807700: 26S proteasome non-ATPase regulatory subunit 9, putative [K06693]
* PCHAS_0809400: proteasome activator 28 subunit beta, putative [K06697]
* PCHAS_0621000: conserved Plasmodium protein, unknown function [K10881]
